Organism: Clunio marinus. Proteins placed by automatic annotation (unreviewed entries).

Other members. Genes: CLUMA_CG008957 (A0A1J1I5C8)

Pathway: prostaglandin biosynthesis (lipid metabolism) in Clunio marinus.
